# Chromatin organisation > nucleosome remodeling > SWI/SNF chromatin remodeling complexes > core modules > component ARP7

Organism: Phyllostachys edulis
Source: MapMan bin assignment (PLAZA 5.0)

Genes assigned to this bin (2):
- PH02Gene36835
- PH02Gene23405

Identifier: 12.4.1.1.4
Parent bin: Chromatin organisation > nucleosome remodeling > SWI/SNF chromatin remodeling complexes > core modules
